# PIANP
Organism: Homo sapiens
Evidence: text mining, prediction, high-throughput screens or automatic expansion of pathway diagrams; not curated as such by hand
Identifier: Q8IYJ0
Protein name: PILR alpha-associated neural protein

Text-mined or predicted regulation:
Transcription factors without a cited paper, each regulates transcription of PIANP: CTCF, PRDM14, TFAP2C [PAZAR, DoRothEA confidence D]

Intercellular roles and location: intracellular, plasma membrane transmembrane, transmembrane, transmembrane predicted